Hexose metabolism in Methylobacterium radiodurans

Class: Carbohydrate metabolism. Proteins placed by automatic annotation (unreviewed entries).

Member: aldose 1-epimerase (EC 5.1.3.3). Genes: DK427_14820 (A0A2U8VUN2)
  alpha-D-glucose = beta-D-glucose [RHEA:10264]
